Purine catabolism in Streptococcus timonensis CSUR P2915
Subsystem of AGORA2 Streptococcus timonensis CSUR P2915, a genome-scale metabolic model of Streptococcus timonensis CSUR P2915, version 2.01. It holds 7 reactions and 4 genes.

1. Purine-Nucleoside Phosphorylase (Deoxyadenosine) (PUNP2), EC 2.4.2.1
   2-deoxyadenosine + phosphate <=> 2-Deoxy-D-ribose 1-phosphate + Adenine  (cytosol)
   Genes: BQ2679_RS08520 or BQ2679_RS08530

2. Purine-Nucleoside Phosphorylase (Deoxyguanosine) (PUNP4), EC 2.4.2.1, 2.4.2.4
   Deoxyguanosine + phosphate <=> 2-Deoxy-D-ribose 1-phosphate + Guanine  (cytosol)
   Genes: BQ2679_RS08520 or BQ2679_RS08530

3. Purine-Nucleoside Phosphorylase (Deoxyinosine) (PUNP6), EC 2.4.2.1, 2.4.2.4
   Deoxyinosine + phosphate <=> 2-Deoxy-D-ribose 1-phosphate + Hypoxanthine  (cytosol)
   Genes: BQ2679_RS08530 or BQ2679_RS08520

4. Purine-Nucleoside Phosphorylase (Inosine) (PUNP5), EC 2.4.2.1, 2.4.2.15
   Inosine + phosphate <=> Hypoxanthine + alpha-D-Ribose 1-phosphate  (cytosol)
   Genes: BQ2679_RS08520 or BQ2679_RS08530

5. Purine-Nucleoside Phosphorylase (Guanosine) (PUNP3), EC 2.4.2.1, 2.4.2.15
   Guanosine + phosphate <=> Guanine + alpha-D-Ribose 1-phosphate  (cytosol)
   Genes: BQ2679_RS08530 or BQ2679_RS08520

6. xanthine phosphoribosyltransferase (XPPT), EC 2.4.2.22, 2.4.2.8
   5-Phospho-alpha-D-ribose 1-diphosphate + Xanthine => Diphosphate + Xanthosine 5-phosphate  (cytosol)
   Genes: BQ2679_RS07710

7. Xanthine:NAD+ Oxidoreductase (r0502), EC 1.17.1.4
   H2O + NAD+ + Xanthine => H+ + NADH + Urate  (cytosol)
   Genes: BQ2679_RS07385